Pathway: Phosphatidylinositol signaling system - Embiotoca jacksoni (black perch)
KEGG pathway eja04070
Organism: Embiotoca jacksoni (black perch) (Eukaryotes > Animals > Fishes > other Teleostei)
Genes are placed on KEGG's reference pathway by orthology. The organism may not use every step.
Class: Environmental Information Processing > Signal transduction

## Reactions
  1D-myo-Inositol 3-phosphate => myo-Inositol. 1D-myo-Inositol 3-phosphate + H2O <=> myo-Inositol + Orthophosphate (R01187, EC 3.1.3.25). Catalysed by myo-inositol-1(or 4)-monophosphatase: impa1 (138193905), 138193918, 138204423, 138204424.
  myo-Inositol + CDP-diacylglycerol => 1-Phosphatidyl-D-myo-inositol. CDP-diacylglycerol + myo-Inositol <=> CMP + 1-Phosphatidyl-D-myo-inositol (R01802, EC 2.7.8.11). Catalysed by CDP-diacylglycerol--inositol 3-phosphatidyltransferase: cdipt (138207777).
  1-Phosphatidyl-D-myo-inositol => 1,2-Diacyl-sn-glycerol + Inositol 1-phosphate. 1-Phosphatidyl-D-myo-inositol + H2O <=> Inositol 1-phosphate + 1,2-Diacyl-sn-glycerol (R03332, EC 3.1.4.11). Catalysed by phosphatidylinositol phospholipase C, gamma-1: plcg1 (138192833), 138200350; phosphatidylinositol phospholipase C, delta: plcd4b (138201401), plcd1a (138204294), 138207312, plcd3a (138207779), plcd3b (138209758), plcd4a (138213932); phosphatidylinositol phospholipase C, beta: 138195106, plcb2 (138199782), 138203578, plcb1l (138203580), plcb3 (138204130); phosphatidylinositol phospholipase C, gamma-2: plcg2 (138206470); phosphatidylinositol phospholipase C, epsilon: plce1 (138201960); phosphatidylinositol phospholipase C, zeta: 138206530.
  Inositol 1-phosphate => myo-Inositol. Inositol 1-phosphate + H2O <=> myo-Inositol + Orthophosphate (R01185, EC 3.1.3.25). Catalysed by myo-inositol-1(or 4)-monophosphatase: impa1, 138193918, 138204423, 138204424.
  1,2-Diacyl-sn-glycerol => Phosphatidate. ATP + 1,2-Diacyl-sn-glycerol <=> ADP + Phosphatidate (R02240, EC 2.7.1.107). Catalysed by diacylglycerol kinase (ATP): dgki (138192470), dgkaa (138193055), dgkb (138193718), 138194913, dgkh (138201530), dgkab (138202422), 138203942, dgke (138208708), dgkzb (138212381), 138212595, 138213949, dgkg (138215306).
  Phosphatidate => CDP-diacylglycerol. CTP + Phosphatidate <=> Diphosphate + CDP-diacylglycerol (R01799, EC 2.7.7.41). Catalysed by phosphatidate cytidylyltransferase: cds2 (138208265), cds1 (138210246).
  1-Phosphatidyl-D-myo-inositol => 1-Phosphatidyl-1D-myo-inositol 4-phosphate. ATP + 1-Phosphatidyl-D-myo-inositol <=> ADP + 1-Phosphatidyl-1D-myo-inositol 4-phosphate (R03361, EC 2.7.1.67). Catalysed by phosphatidylinositol 4-kinase A: pi4kab (138192000), pi4kaa (138208225); phosphatidylinositol 4-kinase type 2: pi4k2a (138192399), pi4k2b (138208202); phosphatidylinositol 4-kinase B: 138209977, pi4kb (138214952).
  1-Phosphatidyl-1D-myo-inositol 4-phosphate => 1-Phosphatidyl-D-myo-inositol 4,5-bisphosphate. ATP + 1-Phosphatidyl-1D-myo-inositol 4-phosphate <=> ADP + 1-Phosphatidyl-D-myo-inositol 4,5-bisphosphate (R03469, EC 2.7.1.68). Catalysed by 1-phosphatidylinositol-4-phosphate 5-kinase: pip5k1bb (138192020), 138194225, pip5k1ca (138198619), 138202809, pip5k1ba (138205236), 138214698.
  1-Phosphatidyl-D-myo-inositol 4,5-bisphosphate => D-myo-Inositol 1,4,5-trisphosphate + 1,2-Diacyl-sn-glycerol. 1-Phosphatidyl-D-myo-inositol 4,5-bisphosphate + H2O <=> D-myo-Inositol 1,4,5-trisphosphate + 1,2-Diacyl-sn-glycerol (R03435, EC 3.1.4.11). Catalysed by phosphatidylinositol phospholipase C, gamma-1: plcg1, 138200350; phosphatidylinositol phospholipase C, delta: plcd4b, plcd1a, 138207312, plcd3a, plcd3b, plcd4a; phosphatidylinositol phospholipase C, beta: 138195106, plcb2, 138203578, plcb1l, plcb3; phosphatidylinositol phospholipase C, gamma-2: plcg2; phosphatidylinositol phospholipase C, epsilon: plce1; phosphatidylinositol phospholipase C, zeta: 138206530.
  D-myo-Inositol 1,4,5-trisphosphate => 1D-myo-Inositol 1,4-bisphosphate. D-myo-Inositol 1,4,5-trisphosphate + H2O <=> 1D-myo-Inositol 1,4-bisphosphate + Orthophosphate (R03394, EC 3.1.3.56). Catalysed by inositol polyphosphate 5-phosphatase INPP5A: inpp5l (138191999), inpp5a (138195640).
  1D-myo-Inositol 1,4-bisphosphate => myo-Inositol 4-phosphate. 1D-myo-Inositol 1,3,4-trisphosphate + H2O <=> D-myo-Inositol 3,4-bisphosphate + Orthophosphate (R03427, EC 3.1.3.57). Catalysed by inositol polyphosphate 1-phosphatase: inpp1 (138202469).
  myo-Inositol 4-phosphate => myo-Inositol. myo-Inositol 4-phosphate + H2O <=> myo-Inositol + Orthophosphate (R01186, EC 3.1.3.25). Catalysed by myo-inositol-1(or 4)-monophosphatase: impa1, 138193918, 138204423, 138204424.
  D-myo-Inositol 1,4,5-trisphosphate => 1D-myo-Inositol 1,3,4,5-tetrakisphosphate. ATP + D-myo-Inositol 1,4,5-trisphosphate <=> ADP + 1D-myo-Inositol 1,3,4,5-tetrakisphosphate (R03433, EC 2.7.1.127). Catalysed by 1D-myo-inositol-triphosphate 3-kinase: itpkca (138196577), itpkcb (138197383), itpka (138199960), itpkb (138203518), 138211746.
  1D-myo-Inositol 1,3,4,5-tetrakisphosphate => 1D-myo-Inositol 1,3,4-trisphosphate. 1D-myo-Inositol 1,3,4,5-tetrakisphosphate + H2O <=> 1D-myo-Inositol 1,3,4-trisphosphate + Orthophosphate (R03430, EC 3.1.3.56). Catalysed by inositol polyphosphate 5-phosphatase INPP5A: inpp5l, inpp5a.
  1D-myo-Inositol 1,3,4-trisphosphate => D-myo-Inositol 3,4-bisphosphate. 1D-myo-Inositol 1,4-bisphosphate + H2O <=> myo-Inositol 4-phosphate + Orthophosphate (R03393, EC 3.1.3.57). Catalysed by inositol polyphosphate 1-phosphatase: inpp1.
  1D-myo-Inositol 1,3,4-trisphosphate => 1D-myo-Inositol 1,3,4,6-tetrakisphosphate. ATP + 1D-myo-Inositol 1,3,4-trisphosphate <=> ADP + 1D-myo-Inositol 1,3,4,6-tetrakisphosphate (R03429, EC 2.7.1.159). Catalysed by inositol-1,3,4-trisphosphate 5/6-kinase / inositol-tetrakisphosphate 1-kinase: 138197047, itpk1b (138199913).
  1D-myo-Inositol 1,3,4,6-tetrakisphosphate => 1D-myo-Inositol 1,3,4,5,6-pentakisphosphate. ATP + 1D-myo-Inositol 1,3,4,6-tetrakisphosphate <=> ADP + 1D-myo-Inositol 1,3,4,5,6-pentakisphosphate (R03478, EC 2.7.1.140). Catalysed by inositol-polyphosphate multikinase: ipmkb (138209763).
  1D-myo-Inositol 1,3,4,5,6-pentakisphosphate => Phytic acid. Phytic acid + ADP <=> 1D-myo-Inositol 1,3,4,5,6-pentakisphosphate + ATP (R05202, EC 2.7.1.158). Catalysed by inositol-pentakisphosphate 2-kinase: ippk (138198754).
  Phytic acid => 1-Diphosinositol pentakisphosphate. ATP + Phytic acid <=> ADP + 1-Diphosinositol pentakisphosphate (R05799, EC 2.7.4.24). Catalysed by inositol-hexakisphosphate/diphosphoinositol-pentakisphosphate 1-kinase: ppip5k1b (138205982), ppip5k1a (138213825).
  1-Diphosinositol pentakisphosphate => 1D-myo-Inositol 1,5-bis(diphosphate) 2,3,4,6-tetrakisphosphate. ATP + 1-Diphosinositol pentakisphosphate <=> ADP + 1D-myo-Inositol 1,5-bis(diphosphate) 2,3,4,6-tetrakisphosphate (R10548, EC 2.7.4.21). Catalysed by inositol-hexakisphosphate 5-kinase: 138199357, ip6k2b (138201091), ip6k1 (138210428).
  Phytic acid => 5-PP-InsP5. ATP + Phytic acid <=> ADP + 5-PP-InsP5 (R09087, EC 2.7.4.21). Catalysed by inositol-hexakisphosphate 5-kinase: 138199357, ip6k2b, ip6k1.
  5-PP-InsP5 => 1D-myo-Inositol 1,5-bis(diphosphate) 2,3,4,6-tetrakisphosphate. ATP + 5-PP-InsP5 <=> ADP + 1D-myo-Inositol 1,5-bis(diphosphate) 2,3,4,6-tetrakisphosphate (R08964, EC 2.7.4.24). Catalysed by inositol-hexakisphosphate/diphosphoinositol-pentakisphosphate 1-kinase: ppip5k1b, ppip5k1a.
  1D-myo-Inositol 1,3,4-trisphosphate => D-myo-Inositol 1,3-bisphosphate. 1D-myo-Inositol 1,3,4-trisphosphate + H2O <=> D-myo-Inositol 1,3-bisphosphate + Orthophosphate (R10950, EC 3.1.3.66). Catalysed by inositol polyphosphate-4-phosphatase: inpp4aa (138201041), 138206941, inpp4b (138208937), 138211990.
  D-myo-Inositol 1,3-bisphosphate => Inositol 1-phosphate. D-myo-Inositol 1,3-bisphosphate + H2O <=> Inositol 1-phosphate + Orthophosphate (R03330, EC 3.1.3.64). Catalysed by myotubularin: mtm1 (138215618).
  1D-myo-Inositol 1,3,4,5-tetrakisphosphate => 1D-myo-Inositol 1,3,4,5,6-pentakisphosphate. ATP + 1D-myo-Inositol 1,3,4,5-tetrakisphosphate <=> ADP + 1D-myo-Inositol 1,3,4,5,6-pentakisphosphate (R10953, EC 2.7.1.151). Catalysed by inositol-polyphosphate multikinase: ipmkb.
  D-myo-Inositol 1,4,5-trisphosphate => 1D-myo-Inositol 1,4,5,6-tetrakisphosphate. ATP + D-myo-Inositol 1,4,5-trisphosphate <=> ADP + 1D-myo-Inositol 1,4,5,6-tetrakisphosphate (R05800, EC 2.7.1.151). Catalysed by inositol-polyphosphate multikinase: ipmkb.
  1D-myo-Inositol 1,4,5,6-tetrakisphosphate => 1D-myo-Inositol 1,3,4,5,6-pentakisphosphate. ATP + 1D-myo-Inositol 1,4,5,6-tetrakisphosphate <=> ADP + 1D-myo-Inositol 1,3,4,5,6-pentakisphosphate (R05801, EC 2.7.1.151). Catalysed by inositol-polyphosphate multikinase: ipmkb.
  1-Phosphatidyl-D-myo-inositol 4,5-bisphosphate => 1-Phosphatidyl-1D-myo-inositol 4-phosphate. 1-Phosphatidyl-D-myo-inositol 4,5-bisphosphate + H2O <=> 1-Phosphatidyl-1D-myo-inositol 4-phosphate + Orthophosphate (R04404, EC 3.1.3.36). Catalysed by inositol polyphosphate 5-phosphatase INPP5B/F: inpp5b (138193863), ocrl (138211031); inositol polyphosphate 5-phosphatase INPP5E: inpp5e (138215802); synaptojanin: synj1 (138196352).
  1-Phosphatidyl-1D-myo-inositol 4-phosphate => 1-Phosphatidyl-1D-myo-inositol 3,4-bisphosphate. ATP + 1-Phosphatidyl-1D-myo-inositol 4-phosphate <=> ADP + 1-Phosphatidyl-1D-myo-inositol 3,4-bisphosphate (R05795, EC 2.7.1.154). Catalysed by phosphatidylinositol-4-phosphate 3-kinase: pik3c2g (138206528), pik3c2a (138206629), pik3c2b (138214116); phosphoinositide-3-kinase regulatory subunit alpha/beta/delta: 138194702, pik3r3b (138200334), 138200542, pik3r2 (138202775), pik3r1 (138204876), 138207343.
  1-Phosphatidyl-1D-myo-inositol 3,4-bisphosphate => 1-Phosphatidyl-1D-myo-inositol 3-phosphate. D-myo-Inositol 3,4-bisphosphate + H2O <=> 1D-myo-Inositol 3-phosphate + Orthophosphate (R04372, EC 3.1.3.66). Catalysed by inositol polyphosphate-4-phosphatase: inpp4aa, 138206941, inpp4b, 138211990.
  1-Phosphatidyl-1D-myo-inositol 3-phosphate => 1-Phosphatidyl-D-myo-inositol. 1-Phosphatidyl-1D-myo-inositol 3-phosphate + H2O <=> 1-Phosphatidyl-D-myo-inositol + Orthophosphate (R03363, EC 3.1.3.64, 3.1.3.67). Catalysed by myotubularin: mtm1; phosphatidylinositol-3,4,5-trisphosphate 3-phosphatase and dual-specificity protein phosphatase PTEN: 138195296, ptenb (138204559).
  1-Phosphatidyl-D-myo-inositol => 1-Phosphatidyl-1D-myo-inositol 3-phosphate. ATP + 1-Phosphatidyl-D-myo-inositol <=> ADP + 1-Phosphatidyl-1D-myo-inositol 3-phosphate (R03362, EC 2.7.1.137, 2.7.1.154). Catalysed by phosphatidylinositol 3-kinase: pik3c3 (138215631); phosphatidylinositol-4-phosphate 3-kinase: pik3c2g, pik3c2a, pik3c2b; phosphoinositide-3-kinase regulatory subunit alpha/beta/delta: 138194702, pik3r3b, 138200542, pik3r2, pik3r1, 138207343.
  1-Phosphatidyl-1D-myo-inositol 3-phosphate => 1-Phosphatidyl-1D-myo-inositol 3,5-bisphosphate. ATP + 1-Phosphatidyl-1D-myo-inositol 3-phosphate <=> ADP + 1-Phosphatidyl-1D-myo-inositol 3,5-bisphosphate (R05802, EC 2.7.1.150). Catalysed by 1-phosphatidylinositol-3-phosphate 5-kinase: pikfyve (138215330).
  1-Phosphatidyl-1D-myo-inositol 3,5-bisphosphate => 1-Phosphatidyl-1D-myo-inositol 5-phosphate. 1-Phosphatidyl-1D-myo-inositol 3,5-bisphosphate + H2O <=> 1-Phosphatidyl-1D-myo-inositol 5-phosphate + Orthophosphate (R10928, EC 3.1.3.95). Catalysed by myotubularin: mtm1; myotubularin-related protein 1/2: mtmr2 (138196546), mtmr1a (138215650); myotubularin-related protein 3/4: mtmr4 (138196703), mtmr3 (138208309); myotubularin-related protein 6/7/8: mtmr6 (138199446), 138209683, mtmr7a (138211469); myotubularin-related protein 14: mtmr14 (138212952).
  1-Phosphatidyl-1D-myo-inositol 5-phosphate => 1-Phosphatidyl-D-myo-inositol 4,5-bisphosphate. ATP + 1-Phosphatidyl-1D-myo-inositol 5-phosphate <=> ADP + 1-Phosphatidyl-D-myo-inositol 4,5-bisphosphate (R05803, EC 2.7.1.149). Catalysed by 1-phosphatidylinositol-5-phosphate 4-kinase: pip4k2ca (138194670), 138199255, pip4k2aa (138199468), 138209366.
  1-Phosphatidyl-D-myo-inositol 4,5-bisphosphate => Phosphatidylinositol-3,4,5-trisphosphate. ATP + 1-Phosphatidyl-D-myo-inositol 4,5-bisphosphate <=> ADP + Phosphatidylinositol-3,4,5-trisphosphate (R04545, EC 2.7.1.153). Catalysed by phosphatidylinositol-4,5-bisphosphate 3-kinase catalytic subunit alpha/beta/delta: 138192213, pik3cd (138192793), pik3cb (138197029), 138200407, 138215283; phosphoinositide-3-kinase regulatory subunit alpha/beta/delta: 138194702, pik3r3b, 138200542, pik3r2, pik3r1, 138207343.
  Phosphatidylinositol-3,4,5-trisphosphate => 1-Phosphatidyl-D-myo-inositol 4,5-bisphosphate. Phosphatidylinositol-3,4,5-trisphosphate + H2O <=> 1-Phosphatidyl-D-myo-inositol 4,5-bisphosphate + Orthophosphate (R04513, EC 3.1.3.67). Catalysed by phosphatidylinositol-3,4,5-trisphosphate 3-phosphatase and dual-specificity protein phosphatase PTEN: 138195296, ptenb.
  1-Phosphatidyl-D-myo-inositol 4,5-bisphosphate => 1-Phosphatidyl-1D-myo-inositol 5-phosphate. 1-Phosphatidyl-D-myo-inositol 4,5-bisphosphate + H2O <=> 1-Phosphatidyl-1D-myo-inositol 5-phosphate + Orthophosphate (R08981, EC 3.1.3.78). Catalysed by phosphatidylinositol-4,5-bisphosphate 4-phosphatase: 138211965, pip4p2 (138214359), pip4p1a (138215673).
  Phosphatidylinositol-3,4,5-trisphosphate => 1-Phosphatidyl-1D-myo-inositol 3,4-bisphosphate. Phosphatidylinositol-3,4,5-trisphosphate + H2O <=> 1-Phosphatidyl-1D-myo-inositol 3,4-bisphosphate + Orthophosphate (R09827, EC 3.1.3.36, 3.1.3.86). Catalysed by inositol polyphosphate 5-phosphatase INPP5B/F: inpp5b, ocrl; phosphatidylinositol-3,4,5-trisphosphate 5-phosphatase 1: inpp5d (138199004); phosphatidylinositol-3,4,5-trisphosphate 5-phosphatase 2: inppl1a (138197171), inppl1b (138211705); inositol polyphosphate 5-phosphatase INPP5E: inpp5e; synaptojanin: synj1.
  1-Phosphatidyl-1D-myo-inositol 3,4-bisphosphate => 1-Phosphatidyl-1D-myo-inositol 4-phosphate. 1-Phosphatidyl-1D-myo-inositol 3,4-bisphosphate + H2O <=> 1-Phosphatidyl-1D-myo-inositol 4-phosphate + Orthophosphate (R06875, EC 3.1.3.64). Catalysed by myotubularin: mtm1.
  1-Phosphatidyl-1D-myo-inositol 4-phosphate => 1,2-Diacyl-sn-glycerol + 1D-myo-Inositol 1,4-bisphosphate. 1-Phosphatidyl-1D-myo-inositol 4-phosphate + H2O <=> 1D-myo-Inositol 1,4-bisphosphate + 1,2-Diacyl-sn-glycerol (R10952, EC 3.1.4.11). Catalysed by phosphatidylinositol phospholipase C, gamma-1: plcg1, 138200350; phosphatidylinositol phospholipase C, delta: plcd4b, plcd1a, 138207312, plcd3a, plcd3b, plcd4a; phosphatidylinositol phospholipase C, beta: 138195106, plcb2, 138203578, plcb1l, plcb3; phosphatidylinositol phospholipase C, gamma-2: plcg2; phosphatidylinositol phospholipase C, epsilon: plce1; phosphatidylinositol phospholipase C, zeta: 138206530.
  1-Phosphatidyl-1D-myo-inositol 4-phosphate => 1-Phosphatidyl-D-myo-inositol. 1-Phosphatidyl-1D-myo-inositol 4-phosphate + H2O <=> 1-Phosphatidyl-D-myo-inositol + Orthophosphate (R11680, EC 3.1.3.-). Catalysed by phosphatidylinositol 4-phosphatase: sacm1lb (138211861), sacm1la (138214542); phosphatidylinositol 4-phosphatase: inpp5f (138195588).
  1-Phosphatidyl-D-myo-inositol => 1-Phosphatidyl-1D-myo-inositol 5-phosphate. ATP + 1-Phosphatidyl-D-myo-inositol <=> ADP + 1-Phosphatidyl-1D-myo-inositol 5-phosphate (R10951, EC 2.7.1.150). Catalysed by 1-phosphatidylinositol-3-phosphate 5-kinase: pikfyve.

## Other genes on the map
  calm2a (138195649): calmodulin [K02183]
  calm3a (138197360): calmodulin [K02183]
  138198280: calmodulin [K02183]
  calm1b (138203628): calmodulin [K02183]
  calml4a (138208012): calmodulin [K02183]
  calm1a (138212537): calmodulin [K02183]
  prkcab (138198046): (RefSeq) protein kinase C alpha type isoform X1 [K02677; EC 2.7.11.13]
  prkcaa (138209502): (RefSeq) protein kinase C, alpha, a isoform X1 [K02677; EC 2.7.11.13]
  138201725: inositol 1,4,5-triphosphate receptor type 1 [K04958]
  itpr1b (138205866): inositol 1,4,5-trisphosphate-gated calcium channel ITPR1 isoform X1 [K04958]
  itpr2 (138206006): inositol 1,4,5-trisphosphate-gated calcium channel ITPR2 isoform X1 [K04959]
  itpr3 (138215540): inositol 1,4,5-trisphosphate-gated calcium channel ITPR3 isoform X1 [K04960]
  bpnt2 (138212731): (RefSeq) inositol monophosphatase 3 [K15759; EC 3.1.3.7]
  138198344: protein kinase C beta type-like isoform X1 [K19662; EC 2.7.11.13]
  138208596: protein kinase C beta type isoform X1 [K19662; EC 2.7.11.13]
  prkcg (138194125): (RefSeq) protein kinase C gamma type isoform X1 [K19663; EC 2.7.11.13]
